Vitamin B6 metabolism - Planctopirus limnophila
KEGG pathway plm00750
Organism: Planctopirus limnophila (Prokaryotes > Bacteria > Planctomycetota > Planctopirus)
The steps and any description are KEGG's general ones. This genome's genes are matched to them by orthology.
Class: Metabolism > Metabolism of cofactors and vitamins

## Pyridoxal phosphate biosynthesis, erythrose-4P => pyridoxal-P (module M00124, partly present)
1) D-Erythrose 4-phosphate <=> 4-Phospho-D-erythronate. Reaction R01825. No gene is listed for this step.
2) 4-Phospho-D-erythronate <=> 2-Oxo-3-hydroxy-4-phosphobutanoate. Reaction R04210. No gene is listed for this step.
3) 2-Oxo-3-hydroxy-4-phosphobutanoate <=> O-Phospho-4-hydroxy-L-threonine. O-Phospho-4-hydroxy-L-threonine + 2-Oxoglutarate <=> 2-Oxo-3-hydroxy-4-phosphobutanoate + L-Glutamate (R05085, EC 2.6.1.52). Catalysed by phosphoserine aminotransferase: Plim_1744.
4) O-Phospho-4-hydroxy-L-threonine => 2-Amino-3-oxo-4-phosphonooxybutyrate. O-Phospho-4-hydroxy-L-threonine + NAD+ <=> 2-Amino-3-oxo-4-phosphonooxybutyrate + NADH + H+ (R05681, EC 1.1.1.262). Catalysed by 4-hydroxythreonine-4-phosphate dehydrogenase: Plim_1334.
5) 2-Amino-3-oxo-4-phosphonooxybutyrate => 3-Amino-2-oxopropyl phosphate. 2-Amino-3-oxo-4-phosphonooxybutyrate <=> 3-Amino-2-oxopropyl phosphate + CO2 (R07406, EC 1.1.1.262). Catalysed by 4-hydroxythreonine-4-phosphate dehydrogenase: Plim_1334.
6) 3-Amino-2-oxopropyl phosphate => Pyridoxine phosphate. 3-Amino-2-oxopropyl phosphate + 1-Deoxy-D-xylulose 5-phosphate <=> Pyridoxine phosphate + Orthophosphate + 2 H2O (R05838, EC 2.6.99.2). Catalysed by pyridoxine 5-phosphate synthase: Plim_2318.
7) Pyridoxine phosphate => Pyridoxal phosphate. Pyridoxine phosphate + Oxygen <=> Hydrogen peroxide + Pyridoxal phosphate (R00278, EC 1.4.3.5). Catalysed by pyridoxamine 5'-phosphate oxidase: Plim_4023.

## Further reactions
- O-Phospho-4-hydroxy-L-threonine => 4-Hydroxy-L-threonine. O-Phospho-4-hydroxy-L-threonine + H2O <=> 4-Hydroxy-L-threonine + Orthophosphate (R05086, EC 4.2.3.1). Catalysed by threonine synthase: Plim_2963.
- Pyridoxine <=> Pyridoxal. Pyridoxine + Oxygen <=> Pyridoxal + Hydrogen peroxide (R01711, EC 1.4.3.5). Catalysed by pyridoxamine 5'-phosphate oxidase: Plim_4023.
- Pyridoxamine phosphate => Pyridoxal phosphate. Pyridoxamine phosphate + H2O + Oxygen <=> Pyridoxal phosphate + Ammonia + Hydrogen peroxide (R00277, EC 1.4.3.5). Catalysed by pyridoxamine 5'-phosphate oxidase: Plim_4023.
- Pyridoxamine <=> Pyridoxal. Pyridoxamine + H2O + Oxygen <=> Pyridoxal + Ammonia + Hydrogen peroxide (R01710, EC 1.4.3.5). Catalysed by pyridoxamine 5'-phosphate oxidase: Plim_4023.
